XMP biosynthesis via de novo pathway in Halobellus limi

Class: Purine metabolism. Proteins placed by automatic annotation (unreviewed entries).

Sub-pathway: XMP from IMP
Step 1 of 1: IMP dehydrogenase (EC 1.1.1.205). Genes: guaB (SAMN04488133_2197, A0A1H5ZV74)
  IMP + NAD(+) + H2O = XMP + NADH + H(+) [RHEA:11708]
